CMP-3-deoxy-D-manno-octulosonate biosynthesis in Luminiphilus syltensis NOR5-1B

Class: Nucleotide-sugar biosynthesis. Proteins placed by automatic annotation (unreviewed entries).

Sub-pathway: CMP-3-deoxy-D-manno-octulosonate from 3-deoxy-D-manno-octulosonate and CTP
Step 1 of 1: 3-deoxy-manno-octulosonate cytidylyltransferase (EC 2.7.7.38). Genes: kdsB (NOR51B_2030, B8KYJ7)
  3-deoxy-alpha-D-manno-oct-2-ulosonate + CTP = CMP-3-deoxy-beta-D-manno-octulosonate + diphosphate [RHEA:23448]
